Organism: Populus trichocarpa
Source: MapMan bin assignment (PLAZA 5.0)

Genes assigned to this bin (1):
- LOC7484669 (probable acyl-[acyl-carrier-protein]--UDP-N-acetylglucosamine O-acyltransferase, mitochondrial)

MapMan bin: Lipid metabolism > lipid A biosynthesis > UDP-N-acetylglucosamine O-acyltransferase (LpxA)
Identifier: 5.6.1
Parent bin: Lipid metabolism > lipid A biosynthesis
